# Amino acid metabolism > degradation > branched-chain amino acid > branched-chain alpha-keto acid dehydrogenase complex > dihydrolipoamide dehydrogenase component E3

Organism: Brassica napus
Source: MapMan bin assignment (PLAZA 5.0)

Genes assigned to this bin (4):
A05p32500, A06p04750, C05p49120, C06p02440

Identifier: 4.2.7.2.3
Parent bin: Amino acid metabolism > degradation > branched-chain amino acid > branched-chain alpha-keto acid dehydrogenase complex
